Clusters of the STRING functional association network
Organism: Ophiocordyceps sp. camponotileonardi

Heat shock protein binding, and Heat shock factor: CP532_1468 (J domain-containing protein); CP532_0125 (CS domain-containing protein); CP532_4550 (J domain-containing protein); CP532_2337 (Uncharacterized protein); CP532_0906 (Uncharacterized protein); CP532_1436 (Uncharacterized protein); CP532_1669 (Uncharacterized protein); CP532_6970 (Uncharacterized protein); CP532_5107 (Uncharacterized protein); CP532_6679 (HSF_DOMAIN domain-containing protein); CP532_3226 (Response regulatory domain-containing protein); CP532_0588 (Uncharacterized protein); CP532_2277 (Uncharacterized protein); CP532_0583 (Uncharacterized protein); CP532_5438 (J domain-containing protein)
Heat shock protein 70, conserved site, and Chaperone DnaJ, C-terminal: CP532_1468 (J domain-containing protein); CP532_0906 (Uncharacterized protein); CP532_1436 (Uncharacterized protein); CP532_1669 (Uncharacterized protein); CP532_2277 (Uncharacterized protein); CP532_0583 (Uncharacterized protein)
Heat shock factor, and Protein aggregate center: CP532_0125 (CS domain-containing protein); CP532_2337 (Uncharacterized protein); CP532_6679 (HSF_DOMAIN domain-containing protein); CP532_3226 (Response regulatory domain-containing protein); CP532_0588 (Uncharacterized protein)
Protein folding in endoplasmic reticulum, and ATPase regulator activity: CP532_5219 (Uncharacterized protein); CP532_1090 (Uncharacterized protein); CP532_5306 (Tr-type G domain-containing protein); CP532_2449 (Uncharacterized protein); CP532_1699 (Uncharacterized protein); CP532_0586 (J domain-containing protein)
Protein refolding, and ATP-dependent peptidase activity: CP532_1225 (Uncharacterized protein); CP532_2834 (GrpE protein homolog); CP532_4928 (Uncharacterized protein); CP532_4825 (ADF-H domain-containing protein); CP532_2141 (Uncharacterized protein); CP532_3660 (Uncharacterized protein); CP532_0149 (Uncharacterized protein); CP532_2374 (SHSP domain-containing protein); CP532_1150 (Uncharacterized protein); CP532_2825 (Mitochondrial import inner membrane translocase subunit TIM44); PIM1 (Lon protease homolog, mitochondrial); CP532_6601 (ATP-dependent Clp protease proteolytic subunit); CP532_4130 (Lon protease homolog 2, peroxisomal)
Clp ATPase, C-terminal, and ATP-dependent peptidase activity: CP532_4928 (Uncharacterized protein); CP532_2141 (Uncharacterized protein); CP532_0149 (Uncharacterized protein); CP532_2374 (SHSP domain-containing protein); PIM1 (Lon protease homolog, mitochondrial); CP532_6601 (ATP-dependent Clp protease proteolytic subunit)
PAM complex, Tim23 associated import motor, and De novo post-translational protein folding: CP532_1225 (Uncharacterized protein); CP532_2834 (GrpE protein homolog); CP532_4825 (ADF-H domain-containing protein); CP532_3660 (Uncharacterized protein); CP532_1150 (Uncharacterized protein); CP532_2825 (Mitochondrial import inner membrane translocase subunit TIM44)
Mixed, incl. CS domain, and TSC1-TSC2 complex: CP532_2313 (Uncharacterized protein); CP532_0973 (Uncharacterized protein); CP532_5921 (Uncharacterized protein); CP532_3127 (Serine/threonine-protein phosphatase); CP532_1199 (Uncharacterized protein); CP532_6384 (Uncharacterized protein); CP532_5893 (Uncharacterized protein)
Chaperonin-mediated protein folding: CP532_5003 (Uncharacterized protein); CP532_3930 (Prefoldin subunit 3); CP532_3898 (Uncharacterized protein); CP532_3671 (T-complex protein 1 subunit gamma); CP532_6052 (Uncharacterized protein); CP532_3926 (Uncharacterized protein); CP532_0109 (Uncharacterized protein); CP532_2362 (T-complex protein 1 subunit delta); CP532_4859 (Uncharacterized protein); CP532_3212 (T-complex protein 1 subunit eta); CP532_2656 (Uncharacterized protein); CP532_3230 (DUF4470 domain-containing protein); CP532_5680 (Uncharacterized protein); CP532_0577 (Uncharacterized protein); CP532_0576 (Phosducin domain-containing protein); CP532_5319 (Uncharacterized protein)
Chaperonin-containing T-complex: CP532_3671 (T-complex protein 1 subunit gamma); CP532_6052 (Uncharacterized protein); CP532_0109 (Uncharacterized protein); CP532_2362 (T-complex protein 1 subunit delta); CP532_3212 (T-complex protein 1 subunit eta); CP532_3230 (DUF4470 domain-containing protein); CP532_5680 (Uncharacterized protein); CP532_5319 (Uncharacterized protein)
Prefoldin complex: CP532_3930 (Prefoldin subunit 3); CP532_3898 (Uncharacterized protein); CP532_3926 (Uncharacterized protein); CP532_4859 (Uncharacterized protein); CP532_2656 (Uncharacterized protein)
Mixed, incl. Antioxidant activity, and Protein disulfide isomerase activity: CP532_4720 (Flavodoxin-like domain-containing protein); CP532_2310 (Autophagy-related protein); CP532_4674 (Uncharacterized protein); CP532_6445 (F-box domain-containing protein); CP532_2729 (Protein kinase domain-containing protein); CP532_1093 (Glutaredoxin domain-containing protein); CP532_1464 (Glutathione peroxidase); CP532_0417 (Thioredoxin domain-containing protein); CP532_0092 (Glutaredoxin domain-containing protein); CP532_6446 (Uncharacterized protein); CP532_1132 (Sod_Cu domain-containing protein); CP532_4356 (Uncharacterized protein); CP532_4955 (Pyr_redox_2 domain-containing protein); CP532_0822 (Uncharacterized protein); CP532_2124 (Uncharacterized protein); CP532_3054 (Fungal_trans domain-containing protein); CP532_0767 (Uncharacterized protein); CP532_1999 (Uncharacterized protein); CP532_1187 (Catalase); katG (Catalase-peroxidase); CP532_0819 (Thioredoxin domain-containing protein); CP532_3039 (Thioredoxin domain-containing protein); CP532_2165 (Uncharacterized protein); CP532_0158 (Peptidylprolyl isomerase); CP532_4649 (Catalase); CP532_4576 (Uncharacterized protein); CP532_1578 (Uncharacterized protein); CP532_5908 (DJ-1_PfpI domain-containing protein); CP532_4345 (Thioredoxin); CP532_1998 (Thioredoxin domain-containing protein); CP532_1910 (PPIase cyclophilin-type domain-containing protein); CP532_2655 (Uncharacterized protein); CP532_5011 (Peptide-methionine (R)-S-oxide reductase); CP532_4166 (Catalase domain-containing protein); CP532_3999 (Uncharacterized protein); CP532_2953 (Lactoylglutathione lyase); CP532_7010 (Uncharacterized protein); CP532_5274 (Uncharacterized protein); CP532_0715 (Uncharacterized protein); CP532_2234 (Superoxide dismutase); CP532_6009 (Uncharacterized protein); CP532_5409 (Uncharacterized protein); CP532_5538 (PMSR domain-containing protein); CP532_5618 (Sod_Cu domain-containing protein); CP532_6159 (F-box domain-containing protein); CP532_1703 (Uncharacterized protein); CP532_3393 (Protein disulfide-isomerase); CP532_6646 (Superoxide dismutase); CP532_0589 (Sod_Cu domain-containing protein)
Thioredoxin-like superfamily, and Glutathione metabolism: CP532_2310 (Autophagy-related protein); CP532_4674 (Uncharacterized protein); CP532_6445 (F-box domain-containing protein); CP532_2729 (Protein kinase domain-containing protein); CP532_1093 (Glutaredoxin domain-containing protein); CP532_1464 (Glutathione peroxidase); CP532_0417 (Thioredoxin domain-containing protein); CP532_0092 (Glutaredoxin domain-containing protein); CP532_6446 (Uncharacterized protein); CP532_4356 (Uncharacterized protein); CP532_4955 (Pyr_redox_2 domain-containing protein); CP532_0822 (Uncharacterized protein); CP532_3054 (Fungal_trans domain-containing protein); CP532_0767 (Uncharacterized protein); CP532_1999 (Uncharacterized protein); CP532_0819 (Thioredoxin domain-containing protein); CP532_3039 (Thioredoxin domain-containing protein); CP532_2165 (Uncharacterized protein); CP532_0158 (Peptidylprolyl isomerase); CP532_4576 (Uncharacterized protein); CP532_1578 (Uncharacterized protein); CP532_4345 (Thioredoxin); CP532_1998 (Thioredoxin domain-containing protein); CP532_1910 (PPIase cyclophilin-type domain-containing protein); CP532_2655 (Uncharacterized protein); CP532_5011 (Peptide-methionine (R)-S-oxide reductase); CP532_3999 (Uncharacterized protein); CP532_7010 (Uncharacterized protein); CP532_5274 (Uncharacterized protein); CP532_0715 (Uncharacterized protein); CP532_6009 (Uncharacterized protein); CP532_5409 (Uncharacterized protein); CP532_5538 (PMSR domain-containing protein); CP532_1703 (Uncharacterized protein); CP532_3393 (Protein disulfide-isomerase)
Mixed, incl. Thioredoxin domain, and Glutathione transferase activity: CP532_2310 (Autophagy-related protein); CP532_4674 (Uncharacterized protein); CP532_6445 (F-box domain-containing protein); CP532_2729 (Protein kinase domain-containing protein); CP532_1464 (Glutathione peroxidase); CP532_0417 (Thioredoxin domain-containing protein); CP532_6446 (Uncharacterized protein); CP532_4356 (Uncharacterized protein); CP532_4955 (Pyr_redox_2 domain-containing protein); CP532_0822 (Uncharacterized protein); CP532_3054 (Fungal_trans domain-containing protein); CP532_0767 (Uncharacterized protein); CP532_1999 (Uncharacterized protein); CP532_0819 (Thioredoxin domain-containing protein); CP532_2165 (Uncharacterized protein); CP532_0158 (Peptidylprolyl isomerase); CP532_4576 (Uncharacterized protein); CP532_1578 (Uncharacterized protein); CP532_4345 (Thioredoxin); CP532_1998 (Thioredoxin domain-containing protein); CP532_1910 (PPIase cyclophilin-type domain-containing protein); CP532_2655 (Uncharacterized protein); CP532_3999 (Uncharacterized protein); CP532_7010 (Uncharacterized protein); CP532_5274 (Uncharacterized protein); CP532_0715 (Uncharacterized protein); CP532_6009 (Uncharacterized protein); CP532_5409 (Uncharacterized protein); CP532_1703 (Uncharacterized protein); CP532_3393 (Protein disulfide-isomerase)
Mixed, incl. Protein disulfide isomerase activity, and Protein-disulfide reductase activity: CP532_2310 (Autophagy-related protein); CP532_2729 (Protein kinase domain-containing protein); CP532_0417 (Thioredoxin domain-containing protein); CP532_4955 (Pyr_redox_2 domain-containing protein); CP532_0822 (Uncharacterized protein); CP532_0819 (Thioredoxin domain-containing protein); CP532_0158 (Peptidylprolyl isomerase); CP532_1578 (Uncharacterized protein); CP532_4345 (Thioredoxin); CP532_1910 (PPIase cyclophilin-type domain-containing protein); CP532_2655 (Uncharacterized protein); CP532_5274 (Uncharacterized protein); CP532_6009 (Uncharacterized protein); CP532_5409 (Uncharacterized protein); CP532_3393 (Protein disulfide-isomerase)
Protein disulfide isomerase activity, and Thioredoxin-disulfide reductase activity: CP532_0417 (Thioredoxin domain-containing protein); CP532_4955 (Pyr_redox_2 domain-containing protein); CP532_0822 (Uncharacterized protein); CP532_0819 (Thioredoxin domain-containing protein); CP532_5274 (Uncharacterized protein); CP532_6009 (Uncharacterized protein); CP532_5409 (Uncharacterized protein); CP532_3393 (Protein disulfide-isomerase)
Glutathione transferase activity, and Glutathione peroxidase activity: CP532_4674 (Uncharacterized protein); CP532_6445 (F-box domain-containing protein); CP532_1464 (Glutathione peroxidase); CP532_6446 (Uncharacterized protein); CP532_4356 (Uncharacterized protein); CP532_0767 (Uncharacterized protein); CP532_2165 (Uncharacterized protein); CP532_3999 (Uncharacterized protein); CP532_7010 (Uncharacterized protein); CP532_0715 (Uncharacterized protein); CP532_1703 (Uncharacterized protein)
Glutathione peroxidase activity, and Glutathione transferase activity: CP532_4674 (Uncharacterized protein); CP532_1464 (Glutathione peroxidase); CP532_6446 (Uncharacterized protein); CP532_0767 (Uncharacterized protein); CP532_7010 (Uncharacterized protein); CP532_0715 (Uncharacterized protein)
Glutaredoxin subgroup, and AhpC/TSA family: CP532_1093 (Glutaredoxin domain-containing protein); CP532_0092 (Glutaredoxin domain-containing protein); CP532_3039 (Thioredoxin domain-containing protein); CP532_5011 (Peptide-methionine (R)-S-oxide reductase); CP532_5538 (PMSR domain-containing protein)
Reactive oxygen species metabolic process: CP532_1132 (Sod_Cu domain-containing protein); CP532_2124 (Uncharacterized protein); CP532_1187 (Catalase); katG (Catalase-peroxidase); CP532_4649 (Catalase); CP532_5908 (DJ-1_PfpI domain-containing protein); CP532_4166 (Catalase domain-containing protein); CP532_2953 (Lactoylglutathione lyase); CP532_2234 (Superoxide dismutase); CP532_5618 (Sod_Cu domain-containing protein); CP532_6159 (F-box domain-containing protein); CP532_6646 (Superoxide dismutase); CP532_0589 (Sod_Cu domain-containing protein)
Superoxide dismutase activity: CP532_1132 (Sod_Cu domain-containing protein); CP532_2234 (Superoxide dismutase); CP532_6159 (F-box domain-containing protein); CP532_6646 (Superoxide dismutase); CP532_0589 (Sod_Cu domain-containing protein)
Regulation of actomyosin contractile ring contraction, and Calcium-dependent phospholipid binding: CP532_4477 (Uncharacterized protein); CP532_3765 (Methyltransf_25 domain-containing protein); CP532_1125 (Putative heat-labile enterotoxin); CP532_1524 (Uncharacterized protein); CP532_1539 (Uncharacterized protein); CP532_3741 (Putative heat-labile enterotoxin); CP532_6536 (Uncharacterized protein); CP532_4875 (Uncharacterized protein); CP532_6530 (Uncharacterized protein); CP532_4863 (CYSTM domain-containing protein); CP532_2497 (Uncharacterized protein)
Catalase activity, and Superoxide dismutase activity: CP532_2124 (Uncharacterized protein); CP532_1187 (Catalase); katG (Catalase-peroxidase); CP532_4649 (Catalase); CP532_4166 (Catalase domain-containing protein); CP532_5618 (Sod_Cu domain-containing protein)
Annexin, and Regulation of actomyosin contractile ring contraction: CP532_1524 (Uncharacterized protein); CP532_1539 (Uncharacterized protein); CP532_3741 (Putative heat-labile enterotoxin); CP532_6536 (Uncharacterized protein); CP532_2497 (Uncharacterized protein)
Regulation of mitophagy, and Queuine tRNA-ribosyltransferase: CP532_3109 (Protein-serine/threonine kinase); CP532_3122 (Queuine tRNA-ribosyltransferase accessory subunit 2); CP532_7028 (Protein-serine/threonine kinase); CP532_4125 (Queuine tRNA-ribosyltransferase catalytic subunit 1); CP532_6973 (Uncharacterized protein)
Mixed, incl. DOMON domain, and Domain of unknown function DUF1996: CP532_5129 (AMP-binding domain-containing protein); CP532_4181 (Cytochrome b561 domain-containing protein); CP532_2620 (Glyco_hydro_cc domain-containing protein); CP532_1796 (Cytochrome b561 domain-containing protein); CP532_0335 (RING-type domain-containing protein); CP532_1802 (Uncharacterized protein); CP532_0293 (DUF1996 domain-containing protein)
tRNA wobble uridine modification, and Synthesis of diphthamide-EEF2: CP532_3079 (Uncharacterized protein); URM1 (Ubiquitin-related modifier 1); CP532_0946 (Uncharacterized protein); CP532_4734 (2-(3-amino-3-carboxypropyl)histidine synthase subunit 2); CP532_6554 (Uncharacterized protein); CP532_6512 (2-(3-amino-3-carboxypropyl)histidine synthase subunit 1); CP532_1738 (Elongator complex protein 1); CP532_0131 (DPH-type MB domain-containing protein); CP532_1938 (Uncharacterized protein); CP532_1810 (Tr-type G domain-containing protein); NCS6 (Cytoplasmic tRNA 2-thiolation protein 1); CP532_5096 (Uncharacterized protein); CP532_2611 (Methyltransf_11 domain-containing protein); CP532_4923 (Diphthami_syn_2 domain-containing protein); CP532_1408 (Uncharacterized protein); CP532_3768 (Uncharacterized protein); CP532_3598 (Uncharacterized protein); CP532_0324 (Uncharacterized protein); NCS2 (Cytoplasmic tRNA 2-thiolation protein 2); CP532_2480 (C2H2-type domain-containing protein); uba4 (Adenylyltransferase and sulfurtransferase uba4); CP532_0618 (Uncharacterized protein)
tRNA wobble uridine modification: CP532_3079 (Uncharacterized protein); URM1 (Ubiquitin-related modifier 1); CP532_6554 (Uncharacterized protein); CP532_1738 (Elongator complex protein 1); CP532_1938 (Uncharacterized protein); NCS6 (Cytoplasmic tRNA 2-thiolation protein 1); CP532_2611 (Methyltransf_11 domain-containing protein); CP532_1408 (Uncharacterized protein); CP532_3768 (Uncharacterized protein); CP532_0324 (Uncharacterized protein); NCS2 (Cytoplasmic tRNA 2-thiolation protein 2); uba4 (Adenylyltransferase and sulfurtransferase uba4); CP532_0618 (Uncharacterized protein)
Elongator holoenzyme complex: CP532_3079 (Uncharacterized protein); CP532_6554 (Uncharacterized protein); CP532_1738 (Elongator complex protein 1); CP532_3768 (Uncharacterized protein); CP532_0324 (Uncharacterized protein)
Protein urmylation: URM1 (Ubiquitin-related modifier 1); NCS6 (Cytoplasmic tRNA 2-thiolation protein 1); CP532_2611 (Methyltransf_11 domain-containing protein); NCS2 (Cytoplasmic tRNA 2-thiolation protein 2); uba4 (Adenylyltransferase and sulfurtransferase uba4)
Synthesis of diphthamide-EEF2: CP532_4734 (2-(3-amino-3-carboxypropyl)histidine synthase subunit 2); CP532_6512 (2-(3-amino-3-carboxypropyl)histidine synthase subunit 1); CP532_0131 (DPH-type MB domain-containing protein); CP532_1810 (Tr-type G domain-containing protein); CP532_4923 (Diphthami_syn_2 domain-containing protein); CP532_2480 (C2H2-type domain-containing protein)
Mixed, incl. Regulation of cellular response to amino acid starvation, and Circadian rhythm - plant: CP532_6068 (OBG-type G domain-containing protein); CP532_2555 (Uncharacterized protein); CP532_0206 (OBG-type G domain-containing protein); CP532_6500 (Uncharacterized protein); CP532_4601 (Uncharacterized protein); CP532_2556 (RWD domain-containing protein); CP532_3098 (Uncharacterized protein); CP532_2131 (Uncharacterized protein); CP532_2500 (Uncharacterized protein); CP532_5084 (Uncharacterized protein); CP532_6974 (Uncharacterized protein); CP532_1891 (Uncharacterized protein); CP532_1434 (Peptidyl-prolyl cis-trans isomerase); CP532_5273 (Uncharacterized protein); CP532_4292 (Uncharacterized protein); CP532_3208 (Uncharacterized protein); CP532_1684 (Uncharacterized protein); CP532_6222 (Uncharacterized protein)
Mixed, incl. Circadian rhythm - plant, and Cyclosporin A binding: CP532_2555 (Uncharacterized protein); CP532_4601 (Uncharacterized protein); CP532_3098 (Uncharacterized protein); CP532_2131 (Uncharacterized protein); CP532_6974 (Uncharacterized protein); CP532_1891 (Uncharacterized protein); CP532_1434 (Peptidyl-prolyl cis-trans isomerase); CP532_5273 (Uncharacterized protein); CP532_3208 (Uncharacterized protein); CP532_6222 (Uncharacterized protein)
Mixed, incl. Cyclosporin A binding, and ATP:ADP antiporter activity: CP532_4601 (Uncharacterized protein); CP532_3098 (Uncharacterized protein); CP532_1434 (Peptidyl-prolyl cis-trans isomerase); CP532_3208 (Uncharacterized protein); CP532_6222 (Uncharacterized protein)
Regulation of cellular response to amino acid starvation, and ZC3H15/TMA46 family, C-terminal: CP532_6068 (OBG-type G domain-containing protein); CP532_0206 (OBG-type G domain-containing protein); CP532_6500 (Uncharacterized protein); CP532_2556 (RWD domain-containing protein); CP532_1684 (Uncharacterized protein)
Mostly uncharacterized, incl. La-type HTH domain, and Nuclear-transcribed mRNA catabolic process, no-go decay: CP532_3663 (Uncharacterized protein); CP532_5348 (Uncharacterized protein); CP532_0057 (Uncharacterized protein); CP532_5225 (Uncharacterized protein); CP532_1245 (HMG box domain-containing protein); CP532_2116 (Uncharacterized protein); CP532_1507 (Uncharacterized protein); CP532_0455 (Uncharacterized protein); CP532_5151 (BZIP domain-containing protein); CP532_1900 (Uncharacterized protein); SLX4 (Structure-specific endonuclease subunit SLX4); CP532_2988 (Uncharacterized protein); CP532_4874 (HTH La-type RNA-binding domain-containing protein); CP532_2980 (CUE domain-containing protein); CP532_0647 (Uncharacterized protein)
Mixed, incl. La-type HTH domain, and Protein autoprocessing: CP532_0057 (Uncharacterized protein); CP532_0455 (Uncharacterized protein); SLX4 (Structure-specific endonuclease subunit SLX4); CP532_2988 (Uncharacterized protein); CP532_4874 (HTH La-type RNA-binding domain-containing protein); CP532_0647 (Uncharacterized protein)
Mixed, incl. Nuclear-transcribed mRNA catabolic process, no-go decay, and Basic-leucine zipper domain: CP532_3663 (Uncharacterized protein); CP532_1507 (Uncharacterized protein); CP532_5151 (BZIP domain-containing protein); CP532_1900 (Uncharacterized protein); CP532_2980 (CUE domain-containing protein)
HDR through Homologous Recombination (HRR), and DNA damage checkpoint signaling: CP532_4552 (ERCC4 domain-containing protein); CP532_2740 (Mre11_DNA_bind domain-containing protein); CP532_5342 (Uncharacterized protein); CP532_2027 (AAA domain-containing protein); CP532_6532 (Uncharacterized protein); CP532_2677 (3'-5' exonuclease domain-containing protein); CP532_2387 (Uncharacterized protein); CP532_4224 (Protein kinase domain-containing protein); CP532_2559 (ERCC4 domain-containing protein); CP532_2388 (Uncharacterized protein); CP532_5093 (Uncharacterized protein); CP532_0008 (Uncharacterized protein); CP532_6971 (Uncharacterized protein); CP532_1740 (Uncharacterized protein); CP532_5013 (Uncharacterized protein); CP532_1676 (RECA_2 domain-containing protein); CP532_3426 (Uncharacterized protein); CP532_0152 (BRCT domain-containing protein); CP532_5262 (DNA repair protein RAD51 homolog); CP532_3533 (Uncharacterized protein); CP532_6569 (Replication protein A subunit); CP532_4001 (DNA topoisomerase); CP532_3472 (Uncharacterized protein); CP532_6805 (Uncharacterized protein); CP532_0323 (BRCT domain-containing protein); CP532_6648 (Uncharacterized protein); CP532_3229 (RMI1_N domain-containing protein); CP532_0171 (AAA_23 domain-containing protein); CP532_4101 (Uncharacterized protein); CP532_4141 (Uncharacterized protein); CP532_0347 (Checkpoint protein); CP532_0533 (Uncharacterized protein)
DNA damage checkpoint signaling, and Mitotic recombination: CP532_2740 (Mre11_DNA_bind domain-containing protein); CP532_5342 (Uncharacterized protein); CP532_2027 (AAA domain-containing protein); CP532_6532 (Uncharacterized protein); CP532_2677 (3'-5' exonuclease domain-containing protein); CP532_4224 (Protein kinase domain-containing protein); CP532_5093 (Uncharacterized protein); CP532_0008 (Uncharacterized protein); CP532_6971 (Uncharacterized protein); CP532_1740 (Uncharacterized protein); CP532_5013 (Uncharacterized protein); CP532_1676 (RECA_2 domain-containing protein); CP532_3426 (Uncharacterized protein); CP532_0152 (BRCT domain-containing protein); CP532_5262 (DNA repair protein RAD51 homolog); CP532_3533 (Uncharacterized protein); CP532_6569 (Replication protein A subunit); CP532_3472 (Uncharacterized protein); CP532_0323 (BRCT domain-containing protein); CP532_6648 (Uncharacterized protein); CP532_0171 (AAA_23 domain-containing protein); CP532_4101 (Uncharacterized protein); CP532_4141 (Uncharacterized protein); CP532_0347 (Checkpoint protein); CP532_0533 (Uncharacterized protein)
